One subsystem of EMBL GEMs Mycobacterium triviale DSM 44153, a genome-scale metabolic model of Mycobacterium triviale DSM 44153: 4 reactions and 3 genes.
The model file names no subsystems; reactions are grouped by the subsystem or pathway that their identifiers have in BiGG, VMH, KEGG or MetaCyc, so a group may be only a fragment of its pathway.

reaction | equation | compartment | EC | gene rule | PMID
2-oxoglutarate synthase (rev) | 2-Oxoglutarate + Coenzyme A + H+ + Oxidized ferredoxin => CO2 + Succinyl-CoA + Reduced ferredoxin | cytosol | 1.2.7.3 | - | -
Pyruvate carboxylase | ATP + Bicarbonate + Pyruvate => ADP + H+ + Oxaloacetate + Phosphate | cytosol | 6.4.1.1 | WP_085107477.1 or WP_085110850.1 | -
Pyruvate dehydrogenase (dihydrolipoamide dehydrogenase) reversible | Nicotinamide adenine dinucleotide + Dihydrolipoamide => H+ + Nicotinamide adenine dinucleotide - reduced + Lipoamide | cytosol | 1.8.1.4 | WP_085109124.1 | -
Oxoglutarate dehydrogenase (lipoamide) | 2-Oxoglutarate + H+ + Lipoamide <=> CO2 + S Succinyldihydrolipoamide | cytosol | 1.2.4.2 | - | -

Subsystem: TCA cycle